Pathway: Fanconi anemia pathway - Candidatus Nitrososphaera gargensis
KEGG pathway nga03460
Organism: Candidatus Nitrososphaera gargensis (Prokaryotes > Archaea > Nitrososphaerota > Nitrososphaera)
The steps and any description are KEGG's general ones. This genome's genes are matched to them by orthology.
Class: Genetic Information Processing > Replication and repair

## Genes
radA2 (Ngar_c18110): putative DNA repair and recombination protein RadA [K04482]
Ngar_c23800: ERCC4-type nuclease [K10848; EC 3.1.-.-]
